2-deoxy-D-ribose 1-phosphate degradation in Nocardioides marmotae

Class: Carbohydrate degradation. Proteins placed by automatic annotation (unreviewed entries).

Sub-pathway: D-glyceraldehyde 3-phosphate and acetaldehyde from 2-deoxy-alpha-D-ribose 1-phosphate
Step 2 of 2: deoxyribose-phosphate aldolase (EC 4.1.2.4). Genes: deoC (GGQ22_07770, A0A6I3J1P2)
  2-deoxy-D-ribose 5-phosphate = D-glyceraldehyde 3-phosphate + acetaldehyde [RHEA:12821]
